Pathway: Nucleocytoplasmic transport - Drosophila miranda
KEGG pathway dmn03013
Organism: Drosophila miranda (Eukaryotes > Animals > Insects > Diptera)
Genes are placed on KEGG's reference pathway by orthology. The organism may not use every step.
Class: Genetic Information Processing > Translation

[Genes]
108161180: aladin [K14320]
108162437: aladin [K14320]
108163119: alpha-protein kinase 1-like [K14321]
Gle1 (108160116): nucleoporin Gle1 [K18723]
Dbp80 (108157005): DEAD-box helicase Dbp80 [K18655; EC 5.6.2.7]
108160486: mRNA export factor [K14298]
108161365: mRNA export factor-like [K14298]
117189957: mRNA export factor-like [K14298]
117192062: mRNA export factor-like [K14298]
117192063: mRNA export factor-like [K14298]
108155969: nuclear pore complex protein Nup98-Nup96 [K14297]
117186890: nuclear pore complex protein Nup98-Nup96-like [K14297]
108158604: nuclear pore complex protein Nup214 [K14317]
117194134: nuclear pore complex protein Nup214-like [K14317]
mbo (108156784): nuclear pore complex protein Nup88 [K14318]
Nup358 (108154963): E3 SUMO-protein ligase RanBP2 isoform X1 [K12172; EC 2.3.2.-]
RanGAP (108162644): ran GTPase-activating protein [K14319]
108161820: SUMO-conjugating enzyme UBC9-like [K10577]
lwr (108163976): SUMO-conjugating enzyme UBC9-B [K10577]
Sumo (108162158): small ubiquitin-related modifier 2 [K12160]
Nup160 (108161630): nuclear pore complex protein Nup160 homolog isoform X1 [K14303]
108159735: nuclear pore complex protein Nup75 isoform X1 [K14304]
Sec13 (108156868): protein SEC13 homolog [K14004]
Nup107 (108162925): nuclear pore complex protein Nup107 [K14301]
108152015: nuclear pore complex protein Nup133-like [K14300]
108160075: nuclear pore complex protein Nup133-like isoform X1 [K14300]
117186628: nuclear pore complex protein Nup133-like [K14300]
117194051: nuclear pore complex protein Nup133-like [K14300]
117194052: nuclear pore complex protein Nup133-like [K14300]
108158197: nucleoporin seh1 [K14299]
Nup44A (117188511): nucleoporin seh1 [K14299]
Nup43 (108157032): nucleoporin Nup43 [K14305]
Nup37 (108156956): nucleoporin Nup37 [K14302]
Elys (108159116): protein ELYS homolog [K25129]
Nup62 (108158769): nuclear pore glycoprotein p62 [K14306]
117189395: nuclear pore glycoprotein p62-like [K14306]
Nup58 (108156212): nuclear pore complex protein Nup58 [K14307]
108158146: probable nucleoporin Nup54 [K14308]
117190011: probable nucleoporin Nup54 [K14308]
Nup205 (108154078): nuclear pore complex protein Nup205 isoform X1 [K14310]
108159166: nucleoporin NUP188 homolog isoform X1 [K14311]
Nup154 (108162988): nuclear pore complex protein Nup154 [K14312]
108156588: nuclear pore complex protein Nup93-1 isoform X1 [K14309]
108160653: nuclear pore complex protein Nup93-1 [K14309]
117187157: nuclear pore complex protein Nup93-1-like [K14309]
Nup35 (108159958): nucleoporin Nup35 [K14313]
Ndc1 (108156748): nucleoporin Ndc1 [K14315]
Gp210 (108158703): nuclear pore membrane glycoprotein 210 isoform X1 [K14314]
108155664: nuclear pore complex protein Nup214 isoform X1 [K14316]
Kr-h2 (108162956): Krueppel homolog 2 [K20724]
108159284: nucleoprotein TPR isoform X1 [K09291]
117188426: nucleoprotein TPR-like isoform X1 [K09291]
108151263: nuclear pore complex protein Nup50-like [K14295]
108158689: nuclear pore complex protein Nup50 [K14295]
Nup50 (117189776): nuclear pore complex protein Nup50 [K14295]
Nup153 (108159784): nuclear pore complex protein Nup153 isoform X5 [K14296]
Pen (108162037): importin subunit alpha [K15043]
Kap-alpha3 (108156837): importin subunit alpha-4 [K23583]
108162524: importin subunit alpha-4-like [K23583]
108162526: importin subunit alpha-4-like [K23583]
108162527: importin subunit alpha-4-like [K23583]
108163341: uncharacterized protein LOC108163341 [K23583]
Kap-alpha1 (108151715): importin subunit alpha-7 [K15042]
Fs(2)Ket (108163245): importin subunit beta [K14293]
Tnpo (108165485): transportin-1 [K18752]
Tnpo-SR (108161716): transportin-3 [K15436]
108151347: importin-4 [K20221]
108157606: importin-4-like [K20221]
108157607: importin-4-like [K20221]
108161248: importin-4-like [K20221]
108164124: uncharacterized protein LOC108164124 [K20221]
117187276: importin-4-like [K20221]
Karybeta3 (108154120): importin-5 [K20222]
msk (108151984): importin-7 [K20223]
Ipo9 (108155405): importin-9 [K20224]
108158087: importin-11 [K25201]
117192525: importin-11-like [K25201]
cdm (108155612): importin-13 [K25202]
108152996: uncharacterized protein LOC108152996 [K13151]
Snup (108152997): snurportin-1 [K13151]
emb (108162610): exportin-1 [K14290]
Cse1 (108161941): exportin-2 [K18423]
Ranbp21 (108163878): exportin-5 [K14289]
ebo (108159592): exportin-6-A isoform X2 [K25204]
Ranbp16 (117186181): ran-binding protein 16 isoform X1 [K18460]
Ran (108153343): GTP-binding nuclear protein Ran [K07936]
108158451: GTP-binding nuclear protein Ran-like [K07936]
108158460: GTP-binding nuclear protein Ran-like [K07936]
108161368: GTP-binding nuclear protein Ran-like isoform X1 [K07936]
108161370: GTP-binding nuclear protein Ran-like isoform X2 [K07936]
108163635: GTP-binding nuclear protein Ran-like [K07936]
108163803: GTP-binding nuclear protein Ran-like [K07936]
108164140: GTP-binding nuclear protein Ran-like [K07936]
117189100: GTP-binding nuclear protein Ran-like [K07936]
117189101: GTP-binding nuclear protein Ran-like [K07936]
eEF1alpha2 (108154638): elongation factor 1-alpha 2 [K03231]
108159013: elongation factor 1-alpha 1 [K03231]
eEF1alpha1 (117188161): LOW QUALITY PROTEIN: elongation factor 1-alpha 1 [K03231]
Phax (108159087): phosphorylated adapter RNA export protein [K14291]
117192325: phosphorylated adapter RNA export protein-like isoform X1 [K14291]
Cbp80 (108162169): nuclear cap-binding protein subunit 1 [K12882]
Cbp20 (108155799): nuclear cap-binding protein subunit 2 [K12883]
Nmd3 (108155133): 60S ribosomal export protein NMD3 [K07562]
108159088: RNA-binding protein 8A [K12876]
117192328: RNA-binding protein 8A [K12876]
108159596: protein mago nashi [K12877]
117193204: protein mago nashi [K12877]
btz (108155277): protein CASC3 [K14323]
108155801: eukaryotic initiation factor 4A-III [K13025; EC 5.6.2.7]
Acn (108163460): apoptotic chromatin condensation inducer in the nucleus [K12875]
Bin1 (108157323): histone deacetylase complex subunit SAP18 [K14324]
RnpS1 (108156918): RNA-binding protein with serine-rich domain 1-B isoform X1 [K14325]
108163908: serine/arginine-rich splicing factor 4-like [K14325]
Pnn (108154158): pinin isoform X1 [K13114]
Ref1 (108156591): THO complex subunit 4 [K12881]
Upf1 (108161369): regulator of nonsense transcripts 1 homolog [K14326; EC 5.6.2.5, 5.6.2.3]
108161504: probable RNA helicase armi isoform X1 [K14326; EC 5.6.2.5, 5.6.2.3]
117186255: probable RNA helicase armi isoform X1 [K14326; EC 5.6.2.5, 5.6.2.3]
117186256: probable RNA helicase armi isoform X1 [K14326; EC 5.6.2.5, 5.6.2.3]
Upf2 (108156916): regulator of nonsense transcripts 2 [K14327]
Upf3 (108160092): regulator of nonsense transcripts 3B [K14328]
117189368: regulator of nonsense transcripts 3B-like [K14328]
sbr (108151707): nuclear RNA export factor 1 [K14284]
Nxf3 (108162276): nuclear RNA export factor 1 [K14284]
Nxt1 (108159683): NTF2-related export protein [K14285]
117189668: NTF2-related export protein-like [K14285]
117190376: NTF2-related export protein-like [K14285]
Hel25E (108161830): ATP-dependent RNA helicase WM6 [K12812; EC 5.6.2.7]
Srrm1 (108151979): serine/arginine repetitive matrix protein 1 [K13171]
108159323: partner of Y14 and mago [K14294]
117189547: partner of Y14 and mago-like [K14294]
117189548: partner of Y14 and mago-like [K14294]
Hpr1 (108156526): THO complex subunit 1 [K12878]
117187448: THO complex subunit 1-like [K12878]
tho2 (108162423): THO complex subunit 2 isoform X1 [K12879]
thoc5 (117187714): THO complex subunit 5 isoform X1 [K13174]
117190320: THO complex subunit 5-like isoform X1 [K13174]
117190327: THO complex subunit 5-like isoform X1 [K13174]
117190328: THO complex subunit 5-like isoform X1 [K13174]
117190329: THO complex subunit 5-like [K13174]
117190330: THO complex subunit 5-like [K13174]
117190331: THO complex subunit 5-like [K13174]
117190332: THO complex subunit 5-like [K13174]
117190333: THO complex subunit 5-like [K13174]
117190334: THO complex subunit 5-like isoform X1 [K13174]
117190335: THO complex subunit 5-like [K13174]
117190336: THO complex subunit 5-like [K13174]
117191089: THO complex subunit 5-like isoform X1 [K13174]
117191632: THO complex subunit 5-like [K13174]
117191634: THO complex subunit 5-like [K13174]
thoc6 (108151121): THO complex subunit 6 [K13175]
thoc7 (108165591): THO complex protein 7 [K13176]
tex (108155804): THO complex subunit 3 [K12880]
